Aromatic Compound degradation in Nocardia donostiensis W9944
Subsystem of EMBL GEMs Nocardia donostiensis W9944, a genome-scale metabolic model of Nocardia donostiensis W9944. It holds 9 reactions and 5 genes.
The model file names no subsystems; reactions are grouped by the subsystem or pathway that their identifiers have in BiGG, VMH, KEGG or MetaCyc, so a group may be only a fragment of its pathway.

1. Benzyl alcohol dehydrogenase (BZALDH), EC 1.1.1.90
   NAD+ + Benzyl alcohol <-> H+ + NADH + Benzaldehyde  (cytosol)
   Genes: WP_077117088.1 or WP_077117718.1

2. Benzaldehyde dehydrogenase (BZDH), EC 1.2.1.29
   H2O + NAD+ + Benzaldehyde -> 2 H+ + NADH + Benzoate  (cytosol)

3. Succinyl:benzoate CoA transferase (SUCBZT1)
   4 H+ + Succinyl-CoA + Benzoate <-> Succinate + Benzoyl-CoA  (cytosol)
   Genes: WP_081514644.1

4. Benzylsuccinate CoA-transferase (BZSCT), EC 2.8.3.15
   Succinyl-CoA + Benzylsuccinate <-> Succinate + Benzylsuccinyl-CoA  (cytosol)

5. Succinyl:4-hydroxybenzoate CoA transferase (SUCBZT2)
   4-Hydroxybenzoate + Succinyl-CoA <-> Succinate + 4 hydroxybenoyl CoA  (cytosol)
   Genes: WP_081514644.1

6. Benzylsuccinyl-CoA dehydrogenase (BZSCD)
   FADH2 + E-Phenylitaconyl-CoA -> FAD + Benzylsuccinyl-CoA  (cytosol)
   Genes: WP_081513924.1

7. Benzylsuccinate synthase (BZSS), EC 4.1.99.11
   Fumarate + Toluene <-> Benzylsuccinate  (cytosol)

8. Phenylitaconyl-CoA hydratase (PICH), EC 4.2.1.-
   H2O + E-Phenylitaconyl-CoA <-> (Hydroxymethylphenyl)succinyl-CoA  (cytosol)
   Genes: WP_077120093.1

9. 2-[hydroxy(phenyl)methyl]-succinyl-CoA dehydrogenase (HMPSCD)
   NAD+ + (Hydroxymethylphenyl)succinyl-CoA <-> H+ + NADH + O-Succinylbenzoyl-CoA  (cytosol)